Amino Acid Metabolism in Streptomyces noursei ATCC 11455
Subsystem of EMBL GEMs Streptomyces noursei ATCC 11455, a genome-scale metabolic model of Streptomyces noursei ATCC 11455. It holds 4 reactions and 6 genes.
The model file names no subsystems; reactions are grouped by the subsystem or pathway that their identifiers have in BiGG, VMH, KEGG or MetaCyc, so a group may be only a fragment of its pathway.

1. L-alanine dehydrogenase, EC 1.4.1.1
   L-Alanine + H2O + NAD+ -> H+ + NADH + Ammonium + Pyruvate  (cytosol)
   Genes: WP_067358926.1

2. Ornithine transacetylase, EC 2.3.1.35
   N2-Acetyl-L-ornithine + L-Glutamate <-> N-Acetyl-L-glutamate + Ornithine  (cytosol)
   Genes: WP_067343712.1 or WP_067345277.1 or WP_067353687.1

3. Phenylacetate-CoA ligase (hydroxyphenylacetate), EC 6.2.1.-
   ATP + CoA + 4-Hydroxyphenylacetate -> AMP + Diphosphate + 4 Hydroxyphenylacetyl CoA C29H42N7O18P3S  (cytosol)
   Genes: WP_067343679.1 or WP_067343686.1

4. Phenylacetate-CoA ligase (indoleacetate)
   ATP + CoA + Indole 3 acetate -> AMP + Diphosphate + S-2-(indol-3-yl)acetyl-CoA  (cytosol)
   Genes: WP_067343679.1 or WP_067343686.1